A KEGG organism pathway
Organism: Xanthomonas vasicola pv. vasculorum (Prokaryotes > Bacteria > other Gammaproteobacteria > Xanthomonas)
Projected from a reference pathway through KEGG orthologs, so not all of it need apply to this organism.

Genes:
- pgaC (C7V42_03825): poly-beta-1,6 N-acetyl-D-glucosamine synthase [K11936; EC 2.4.1.-]
- pgaD (C7V42_03820): poly-beta-1,6-N-acetyl-D-glucosamine biosynthesis protein PgaD [K11937]
- C7V42_09275: glycosyltransferase family 1 protein [K13657; EC 2.4.1.252]
- C7V42_09290: glycosyltransferase family 1 protein [K13659; EC 2.4.1.264]
- C7V42_09265: polysaccharide biosynthesis protein GumF [K13663; EC 2.3.1.-]
- C7V42_09255: undecaprenyl-phosphate glucose phosphotransferase [K13656; EC 2.7.8.31]
- C7V42_09300: glycosyltransferase [K13660; EC 2.4.1.-]
- C7V42_09280: GDP-mannose--glycolipid 4-beta-D-mannosyltransferase [K13658; EC 2.4.1.251]
- C7V42_09270: polysaccharide biosynthesis protein GumF [K13664; EC 2.3.1.-]
- C7V42_09295: polysaccharide pyruvyl transferase family protein [K13665]

Name of this pathway: Exopolysaccharide biosynthesis - Xanthomonas vasicola pv. vasculorum
KEGG pathway xva00543
Class: Metabolism > Glycan biosynthesis and metabolism
